Fatty acid beta-oxidation in Seongchinamella sediminis

Class: Lipid metabolism. Proteins placed by automatic annotation (unreviewed entries).

Member: long-chain-acyl-CoA dehydrogenase (EC 1.3.8.8); medium-chain acyl-CoA dehydrogenase (EC 1.3.8.7). Genes: DWB85_18660 (A0A3L7DS46), DWB85_10790 (A0A3L7DX86)
  a long-chain 2,3-saturated fatty acyl-CoA + oxidized [electron-transfer flavoprotein] + H(+) = a long-chain (2E)-enoyl-CoA + reduced [electron-transfer flavoprotein] [RHEA:17721]
  a medium-chain 2,3-saturated fatty acyl-CoA + oxidized [electron-transfer flavoprotein] + H(+) = a medium-chain (2E)-enoyl-CoA + reduced [electron-transfer flavoprotein] [RHEA:14477]
Member: 3-hydroxyacyl-CoA dehydrogenase (EC 1.1.1.35). Genes: DWB85_16830 (A0A3L7DVK7), fadB (DWB85_13035, A0A3L7DXJ3), DWB85_14880 (A0A3L7DXK8), DWB85_07135 (A0A3L7E0D8)
  a (3S)-3-hydroxyacyl-CoA + NAD(+) = a 3-oxoacyl-CoA + NADH + H(+) [RHEA:22432]
Other members. Genes: DWB85_04920 (A0A3L7E3C3)
